# DNA damage response > mismatch repair (MMR) > MLH1-PMS1 heterodimer > component PMS1

Organism: Selaginella moellendorffii
Source: MapMan bin assignment (PLAZA 5.0)

Genes assigned to this bin (1):
- SMO116G0380

Identifier: 14.7.2.2
Parent bin: DNA damage response > mismatch repair (MMR) > MLH1-PMS1 heterodimer
